Organism: Escherichia coli (strain B / BL21-DE3)
Category: Metabolite Pathway / Metabolic
Propagated by homology from SMP0002075

## Compounds and other labels in the diagram
Ammonium; Deoxycytidine; Deoxyribose 1-phosphate; Deoxyuridine; Thymidine; Thymine; Uracil

## Description
The degradation of deoxycytidine starts with deoxycytidine being introduced into the cytosol through either a nupG or nupC symporter. Once inside, it can can be degrade through water,a hydrogen ion and a deoxycytidien deaminsa resultin in the release of a ammonium and a a deoxyuridine. The deoxyuridine is then degraded through a uracil phosphorylase resulting in the release of a deoxyribose 1-phosphate and a uracil. The degradation of thymidine starts with thymidine being introduced into the cytosol through either a nupG or nupC symporter. Thymidine is then degrades through a phosphorylase resulting in the release of a thymine and a deoxyribose 1-phosphate.

Pathway: Pyrimidine Deoxyribonucleosides Degradation (SMP0646144)